# Mismatch repair - Staphylothermus marinus
KEGG pathway smr03430
Organism: Staphylothermus marinus (Prokaryotes > Archaea > Thermoproteota > Staphylothermus)
The steps and any description are KEGG's general ones. This genome's genes are matched to them by orthology.
Class: Genetic Information Processing > Replication and repair

## Genes
  Smar_0842: hypothetical protein [K07462; EC 3.1.-.-]
  Smar_1161: phosphoesterase, DHHA1 [K07462; EC 3.1.-.-]
  Smar_0638: proliferating cell nuclear antigen PcnA [K04802]
  Smar_1002: DNA polymerase sliding clamp subunit
  Smar_1365: DNA polymerase sliding clamp subunit
  Smar_1318: DNA ligase I, ATP-dependent Dnl1 [K10747; EC 6.5.1.1, 6.5.1.6, 6.5.1.7]
